# DNA replication - Hymenobacter tibetensis
KEGG pathway htb03030
Organism: Hymenobacter tibetensis (Prokaryotes > Bacteria > Bacteroidota > Hymenobacter)
Projected from a reference pathway through KEGG orthologs, so not all of it need apply to this organism.
Class: Genetic Information Processing > Replication and repair

## Genes
* MTX78_10855: GIY-YIG nuclease family protein [K02342; EC 2.7.7.7]
* MTX78_01755: hypothetical protein [K02342; EC 2.7.7.7]
* dnaE (MTX78_18130): DNA polymerase III subunit alpha [K02337; EC 2.7.7.7]
* dnaX (MTX78_03670): DNA polymerase III subunit gamma/tau [K02343; EC 2.7.7.7]
* MTX78_18530: DNA polymerase III subunit delta [K02341; EC 2.7.7.7]
* holA (MTX78_11190): DNA polymerase III subunit delta [K02340; EC 2.7.7.7]
* dnaN (MTX78_08880): DNA polymerase III subunit beta [K02338; EC 2.7.7.7]
* dnaB (MTX78_13485): replicative DNA helicase [K02314; EC 5.6.2.3]
* dnaG (MTX78_10250): DNA primase [K02316; EC 2.7.7.101]
* MTX78_02550: single-stranded DNA-binding protein [K03111]
* rnhA (MTX78_08405): ribonuclease HI [K03469; EC 3.1.26.4]
* MTX78_17400: ribonuclease HII [K03470; EC 3.1.26.4]
* polA (MTX78_01705): DNA polymerase I [K02335; EC 2.7.7.7]
* ligA (MTX78_10455): NAD-dependent DNA ligase LigA [K01972; EC 6.5.1.2]
